Organism: Melanomma pulvis-pyrius CBS 109.77. Proteins placed by automatic annotation (unreviewed entries).

Member: molybdopterin synthase (EC 2.8.1.12). Genes: cnxH (K505DRAFT_302137, A0A6A6XFV8)
  2 [molybdopterin-synthase sulfur-carrier protein]-C-terminal-Gly-aminoethanethioate + cyclic pyranopterin phosphate + H2O = molybdopterin + 2 [molybdopterin-synthase sulfur-carrier protein]-C-terminal Gly-Gly + 2 H(+) [RHEA:26333]
Member: molybdopterin-synthase adenylyltransferase (EC 2.7.7.80); molybdopterin synthase sulfurtransferase (EC 2.8.1.11). Genes: uba4 (K505DRAFT_305633, A0A6A6XCA7)
  [molybdopterin-synthase sulfur-carrier protein]-C-terminal Gly-Gly + ATP + H(+) = [molybdopterin-synthase sulfur-carrier protein]-C-terminal Gly-Gly-AMP + diphosphate [RHEA:43616]
  [molybdopterin-synthase sulfur-carrier protein]-C-terminal Gly-Gly-AMP + S-sulfanyl-L-cysteinyl-[cysteine desulfurase] + AH2 = [molybdopterin-synthase sulfur-carrier protein]-C-terminal-Gly-aminoethanethioate + L-cysteinyl-[cysteine desulfurase] + A + AMP + 2 H(+) [RHEA:48612]
Member: GTP 3',8-cyclase (EC 4.1.99.22). Genes: K505DRAFT_230466 (A0A6A6XTW4)
  GTP + AH2 + S-adenosyl-L-methionine = (8S)-3',8-cyclo-7,8-dihydroguanosine 5'-triphosphate + 5'-deoxyadenosine + L-methionine + A + H(+) [RHEA:49576]
Member: cyclic pyranopterin monophosphate synthase (EC 4.6.1.17). Genes: K505DRAFT_230458 (A0A6A6XTF9)
  (8S)-3',8-cyclo-7,8-dihydroguanosine 5'-triphosphate = cyclic pyranopterin phosphate + diphosphate [RHEA:49580]
Other members. Genes: cnxG (K505DRAFT_326972, A0A6A6X468), K505DRAFT_264531 (A0A6A6XWG0)

Pathway: molybdopterin biosynthesis (cofactor biosynthesis) in Melanomma pulvis-pyrius CBS 109.77.
